Carbon fixation in photosynthetic organisms - Denitratisoma sp. DHT3
KEGG pathway deni00710
Organism: Denitratisoma sp. DHT3 (Prokaryotes > Bacteria > Betaproteobacteria > Denitratisoma)
The steps and any description are KEGG's general ones. This genome's genes are matched to them by orthology.
Only part of this genome's gene assignments is listed here.
Class: Metabolism > Energy metabolism

[Reactions]
  3-Phospho-D-glycerate => 3-Phospho-D-glyceroyl phosphate. ATP + 3-Phospho-D-glycerate <=> ADP + 3-Phospho-D-glyceroyl phosphate (R01512, EC 2.7.2.3). Catalysed by phosphoglycerate kinase: pgk (B9N43_15430).
  3-Phospho-D-glyceroyl phosphate => D-Glyceraldehyde 3-phosphate. D-Glyceraldehyde 3-phosphate + Orthophosphate + NAD+ <=> 3-Phospho-D-glyceroyl phosphate + NADH + H+ (R01061, EC 1.2.1.12). Catalysed by glyceraldehyde 3-phosphate dehydrogenase (phosphorylating): gap (B9N43_15425), gap (B9N43_16390).
  D-Fructose 1,6-bisphosphate => D-Fructose 6-phosphate. D-Fructose 1,6-bisphosphate + H2O <=> D-Fructose 6-phosphate + Orthophosphate (R00762, EC 3.1.3.11). Catalysed by fructose-1,6-bisphosphatase I: B9N43_01405.
  D-Fructose 6-phosphate + D-Glyceraldehyde 3-phosphate <=> D-Erythrose 4-phosphate + D-Xylulose 5-phosphate (R01067, EC 2.2.1.1). Catalysed by transketolase: tkt (B9N43_15420).
  Sedoheptulose 7-phosphate + D-Glyceraldehyde 3-phosphate <=> D-Ribose 5-phosphate + D-Xylulose 5-phosphate (R01641, EC 2.2.1.1). Catalysed by transketolase: tkt.
